One subsystem of EMBL GEMs Zunongwangia profunda SM A87 SMA 87, a genome-scale metabolic model of Zunongwangia profunda SM A87 SMA 87: 6 reactions and 4 genes.
The model file names no subsystems; reactions are grouped by the subsystem or pathway that their identifiers have in BiGG, VMH, KEGG or MetaCyc, so a group may be only a fragment of its pathway.

1. Arabinose reductase, EC 1.1.1.2, 1.1.1.21
   L-Arabinose + H+ + NADPH <=> NADP+ + L Arabinitol  (cytosol)
   Genes: WP_013070751.1

2. FORAMD, EC 3.5.1.49
   H2O + Formamide => Formate + Ammonium  (cytosol)

3. Gluconokinase, EC 2.7.1.12
   ATP + D Gluconate => 6-Phospho-D-gluconate + ADP + H+  (cytosol)

4. Alpha N arabinofuranosidase
   3 H2O + Alpha L Arabinan => 3 L-Arabinose  (extracellular space)
   Genes: WP_013070864.1 or WP_013071569.1

5. Methyl cis aconitase
   2-Methylcitrate <=> Methylisocitrate  (cytosol)

6. B phosphoglucomutase, EC 5.4.2.6
   Beta D glucose 6 phosphate <=> Beta D Glucose 1 phosphate  (cytosol)
   Genes: WP_013072236.1

Subsystem: Carbohydrates and related molecules